EMBL GEMs Bifidobacterium aesculapii DSM 26737: Tyrosine, Tryptophan, and Phenylalanine Metabolism
Organism: Bifidobacterium aesculapii DSM 26737
20 reactions and 23 genes.
The model file names no subsystems; reactions are grouped by the subsystem or pathway that their identifiers have in BiGG, VMH, KEGG or MetaCyc, so a group may be only a fragment of its pathway.

reaction | equation | compartment | EC | gene rule | PMID
DDPA: 3-deoxy-D-arabino-heptulosonate 7-phosphate synthetase | D-Erythrose 4-phosphate + H2O + Phosphoenolpyruvate -> 2-Dehydro-3-deoxy-D-arabino-heptonate 7-phosphate + Phosphate | cytosol | 2.5.1.54 | WP_055427871.1 or WP_055427872.1 | -
DHQS: 3-dehydroquinate synthase | 2-Dehydro-3-deoxy-D-arabino-heptonate 7-phosphate -> 3-Dehydroquinate + Phosphate | cytosol | 4.2.3.4 | WP_082440374.1 | -
DHQTi: 3-dehydroquinate dehydratase, irreversible | 3-Dehydroquinate -> 3-Dehydroshikimate + H2O | cytosol | 4.2.1.10 | WP_055427073.1 or WP_055427334.1 | -
SHK3Dr: Shikimate dehydrogenase | 3-Dehydroshikimate + H+ + NADPH <-> NADP+ + Shikimate | cytosol | 1.1.1.282 | WP_055427789.1 | -
SHKK: Shikimate kinase | ATP + Shikimate -> ADP + H+ + Shikimate 5-phosphate | cytosol | 2.7.1.71 | - | -
PSCVT: 3-phosphoshikimate 1-carboxyvinyltransferase | Phosphoenolpyruvate + Shikimate 5-phosphate <-> 5-O-(1-Carboxyvinyl)-3-phosphoshikimate + Phosphate | cytosol | 2.5.1.19 | WP_055427020.1 | -
CHORS: Chorismate synthase | 5-O-(1-Carboxyvinyl)-3-phosphoshikimate -> Chorismate + Phosphate | cytosol | 4.2.3.5 | WP_055427335.1 | -
ANS: Anthranilate synthase | Chorismate + L-Glutamine -> Anthranilate + L-Glutamate + H+ + Pyruvate | cytosol | 4.1.3.27 | WP_055427306.1 | -
ANPRT: Anthranilate phosphoribosyltransferase | Anthranilate + 5-Phospho-alpha-D-ribose 1-diphosphate -> Diphosphate + N-(5-Phospho-D-ribosyl)anthranilate | cytosol | 2.4.2.18 | WP_055426558.1 | -
PRAIi: Phosphoribosylanthranilate isomerase (irreversible) | N-(5-Phospho-D-ribosyl)anthranilate -> 1-(2-Carboxyphenylamino)-1-deoxy-D-ribulose 5-phosphate | cytosol | 5.3.1.24 | WP_055427148.1 | -
IGPS: Indole-3-glycerol-phosphate synthase | 1-(2-Carboxyphenylamino)-1-deoxy-D-ribulose 5-phosphate + H+ -> C'-(3-Indolyl)-glycerol 3-phosphate + CO2 + H2O | cytosol | 4.1.1.48 | - | -
TRPS1: Tryptophan synthase (indoleglycerol phosphate) | C'-(3-Indolyl)-glycerol 3-phosphate + L-Serine -> Glyceraldehyde 3-phosphate + H2O + L-Tryptophan | cytosol | 4.2.1.20 | WP_055427286.1 and WP_055427287.1 | -
TRPS3: Tryptophan synthase (indoleglycerol phosphate) | C'-(3-Indolyl)-glycerol 3-phosphate -> Glyceraldehyde 3-phosphate + Indole | cytosol | 4.2.1.20 | WP_055427286.1 and WP_055427287.1 | -
TRPS2: Tryptophan synthase (indole) | Indole + L-Serine -> H2O + L-Tryptophan | cytosol | 4.2.1.20 | WP_055427286.1 and WP_055427287.1 | -
PHETA1: Phenylalanine transaminase | 2-Oxoglutarate + L-Phenylalanine <-> L-Glutamate + Phenylpyruvate | cytosol | 2.6.1.9 | WP_055426805.1 or WP_055426981.1 or WP_055427467.1 or WP_055427556.1 or WP_055427863.1 or WP_055428130.1 or WP_082440392.1 | -
TYRTA: Tyrosine transaminase | 2-Oxoglutarate + L-Tyrosine <-> 3-(4-Hydroxyphenyl)pyruvate + L-Glutamate | cytosol | 2.6.1.1, 2.6.1.5, 2.6.1.57 | WP_055426805.1 or WP_055426981.1 or WP_055427467.1 or WP_055427863.1 or WP_055428130.1 or WP_082440392.1 | -
CHORM: Chorismate mutase | Chorismate -> Prephenate | cytosol | 5.4.99.5 | WP_082440226.1 or WP_082440409.1 | -
PPND: Prephenate dehydrogenase | NAD+ + Prephenate -> 3-(4-Hydroxyphenyl)pyruvate + CO2 + NADH | cytosol | 1.3.1.12 | WP_055426580.1 or WP_082440409.1 | -
PPNDH: Prephenate dehydratase | H+ + Prephenate -> CO2 + H2O + Phenylpyruvate | cytosol | 4.2.1.91 | WP_082440226.1 | -
INDPYRD: Indole 3 pyruvate decarboxylase | H+ + Indolepyruvate <-> CO2 + Indole 3 acetaldehyde | cytosol | 4.1.1.74 | - | -